Organism: Martelella alba. Proteins placed by automatic annotation (unreviewed entries).

Member: acyl phosphate:glycerol-3-phosphate acyltransferase (EC 2.3.1.275). Genes: plsY (FJU08_18470, A0A506U3K3)
  an acyl phosphate + sn-glycerol 3-phosphate = a 1-acyl-sn-glycero-3-phosphate + phosphate [RHEA:34075]
Member: phosphate acyltransferase (EC 2.3.1.274). Genes: plsX (FJU08_18575, A0A506U3M1)
  a fatty acyl-[ACP] + phosphate = an acyl phosphate + holo-[ACP] [RHEA:42292]

Pathway: phospholipid metabolism (lipid metabolism) in Martelella alba.
